Pyridoxal phosphate biosynthesis in arsenite-oxidising bacterium NT-25

Genome GCA_902502875.2 (Alphaproteobacteria); 6 of 8 orthologous groups present.

- PdxB, 4-phosphoerythronate dehydrogenase (COG1052; EC 1.1.1.290): RNT25_00172 (CAD6595958.1, 334 aa), RNT25_00584 (CAD6598542.1, 332 aa), RNT25_00744 (CAD6600252.1, 312 aa), RNT25_02794 (CAD6615156.1, 336 aa), RNT25_03116 (CAD6616421.1, 320 aa)
- dxs, Deoxyxylulose-5-phosphate synthase (COG1154; EC 2.2.1.7): RNT25_00882 (CAD6601491.1, 639 aa)
- pdxA, 4-hydroxy-L-threonine phosphate dehydrogenase PdxA (COG1995; EC 1.1.1.262): RNT25_01122 (CAD6602450.1, 318 aa), RNT25_01515 (CAD6604027.1, 340 aa)
- pdxJ, Pyridoxine 5'-phosphate synthase PdxJ (COG0854; EC 2.6.99.2): RNT25_02448 (CAD6612094.1, 250 aa)
- pdxK, Pyridoxal/pyridoxine/pyridoxamine kinase (COG2240; EC 2.7.1.35): RNT25_04080 (CAD6620895.1, 289 aa)
- pdxH, Pyridoxine/pyridoxamine 5'-phosphate oxidase (COG0259; EC 1.4.3.5): RNT25_00907 (CAD6601592.1, 206 aa)
Not found in this genome: SNZ1 (COG0214), SNZ2 (COG0311)
